Glycerolipid metabolism in Gryllotalpicola ginsengisoli DSM 22003
Subsystem of EMBL GEMs Gryllotalpicola ginsengisoli DSM 22003, a genome-scale metabolic model of Gryllotalpicola ginsengisoli DSM 22003. It holds 3 reactions and 4 genes.
The model file names no subsystems; reactions are grouped by the subsystem or pathway that their identifiers have in BiGG, VMH, KEGG or MetaCyc, so a group may be only a fragment of its pathway.

1. Alcohol dehydrogenase  glycerol  NADP, EC 1.1.1.72
   D-Glyceraldehyde + H+ + NADPH -> Glycerol + NADP+  (cytosol)
   Genes: WP_027479341.1

2. Dihydroxyacetone kinase, EC 2.7.1.29
   ATP + Dihydroxyacetone -> ADP + Dihydroxyacetone phosphate + H+  (cytosol)
   Genes: WP_081416303.1

3. D-Glyceraldehyde dehydrogenase, EC 1.2.1.3
   D-Glyceraldehyde + H2O + NAD+ -> (R)-Glycerate + 2 H+ + NADH  (cytosol)
   Genes: WP_022881031.1 or WP_022882898.1